D-alanine biosynthesis in Dickeya fangzhongdai

Class: Amino-acid biosynthesis. Proteins placed by automatic annotation (unreviewed entries).

Sub-pathway: D-alanine from L-alanine
Step 1 of 1: alanine racemase (EC 5.1.1.1). Genes: alr (CVE23_18250, A0A2K8QQD8)
  L-alanine = D-alanine [RHEA:20249]
